Organism: Sphingobacterium athyrii. Proteins placed by automatic annotation (unreviewed entries).

Sub-pathway: 4-methyl-5-(2-phosphoethyl)-thiazole from 5-(2-hydroxyethyl)-4-methylthiazole
Step 1 of 1: hydroxyethylthiazole kinase (EC 2.7.1.50). Genes: thiM (DCO56_03680, A0A363NZ54)
  5-(2-hydroxyethyl)-4-methylthiazole + ATP = 4-methyl-5-(2-phosphooxyethyl)-thiazole + ADP + H(+) [RHEA:24212]

Sub-pathway: thiamine phosphate from 4-amino-2-methyl-5-diphosphomethylpyrimidine and 4-methyl-5-(2-phosphoethyl)-thiazole
Step 1 of 1: thiamine phosphate synthase (EC 2.5.1.3). Genes: thiE (DCO56_03685, A0A363NZC4)
  4-methyl-5-(2-phosphooxyethyl)-thiazole + 4-amino-2-methyl-5-(diphosphooxymethyl)pyrimidine + H(+) = thiamine phosphate + diphosphate [RHEA:22328]
  2-(2-carboxy-4-methylthiazol-5-yl)ethyl phosphate + 4-amino-2-methyl-5-(diphosphooxymethyl)pyrimidine + 2 H(+) = thiamine phosphate + CO2 + diphosphate [RHEA:47848]
  2-[(2R,5Z)-2-carboxy-4-methylthiazol-5(2H)-ylidene]ethyl phosphate + 4-amino-2-methyl-5-(diphosphooxymethyl)pyrimidine + 2 H(+) = thiamine phosphate + CO2 + diphosphate [RHEA:47844]
Step 1 of 1: thiamine phosphate synthase (EC 2.5.1.3). Genes: thiE (DCO56_01710, A0A363NY36)
  2-(2-carboxy-4-methylthiazol-5-yl)ethyl phosphate + 4-amino-2-methyl-5-(diphosphooxymethyl)pyrimidine + 2 H(+) = thiamine phosphate + CO2 + diphosphate [RHEA:47848]
  2-[(2R,5Z)-2-carboxy-4-methylthiazol-5(2H)-ylidene]ethyl phosphate + 4-amino-2-methyl-5-(diphosphooxymethyl)pyrimidine + 2 H(+) = thiamine phosphate + CO2 + diphosphate [RHEA:47844]
  4-methyl-5-(2-phosphooxyethyl)-thiazole + 4-amino-2-methyl-5-(diphosphooxymethyl)pyrimidine + H(+) = thiamine phosphate + diphosphate [RHEA:22328]

Sub-pathway: thiamine diphosphate from thiamine phosphate
Step 1 of 1: thiamine-phosphate kinase (EC 2.7.4.16). Genes: thiL (DCO56_19465, A0A363NQL9)
  thiamine phosphate + ATP = thiamine diphosphate + ADP [RHEA:15913]

Not placed at a step:
Member: phosphomethylpyrimidine synthase (EC 4.1.99.17). Genes: thiC (DCO56_01700, A0A363NYB8)
  5-amino-1-(5-phospho-beta-D-ribosyl)imidazole + S-adenosyl-L-methionine = 4-amino-2-methyl-5-(phosphooxymethyl)pyrimidine + CO + 5'-deoxyadenosine + formate + L-methionine + 3 H(+) [RHEA:24840]
Member: thiazole synthase (EC 2.8.1.10). Genes: thiG (DCO56_01715, A0A363NYC5)
  [ThiS sulfur-carrier protein]-C-terminal-Gly-aminoethanethioate + 2-iminoacetate + 1-deoxy-D-xylulose 5-phosphate = [ThiS sulfur-carrier protein]-C-terminal Gly-Gly + 2-[(2R,5Z)-2-carboxy-4-methylthiazol-5(2H)-ylidene]ethyl phosphate + 2 H2O + H(+) [RHEA:26297]
Member: aminopyrimidine aminohydrolase (EC 3.5.99.2). Genes: tenA (DCO56_03695, A0A363NZ51)
  4-amino-5-aminomethyl-2-methylpyrimidine + H2O = 4-amino-5-hydroxymethyl-2-methylpyrimidine + NH4(+) [RHEA:31799]
  thiamine + H2O = 5-(2-hydroxyethyl)-4-methylthiazole + 4-amino-5-hydroxymethyl-2-methylpyrimidine + H(+) [RHEA:17509]

Pathway: thiamine diphosphate biosynthesis (cofactor biosynthesis) in Sphingobacterium athyrii.
